Organism: Selaginella moellendorffii
Source: PlantRegMap
Method: promoter scan with the factor's binding motif, no further support

Genes with the motif in their promoter (1205):
74269, 438108, 404389, 131170, 109804, 423877, 26102, 173239, 135153, 99251, 94334, 85284, 407578, 75237, 170246, 80950, 102633, 411094, 446307, 541, 111743, 420661, 7606, 102953, 172407,
98081, 73221, 22946, 79570, 93295, 440749, 72924, 73358, 407813, 437242, 97411, 228161, 266959, 91237, 109214, 402508, 402819, 444336, 100216, 104828, 113921, 404383, 88599, 58974, 90248,
101336, 272088, 231875, 84522, 445321, 417198, 165786, 36429, 79402, 157130, 134330, 230025, 441084, 268189, 105943, 37413, 408164, 88328, 425151, 65451, 416406, 439296, 77112, 130367, 14595,
99282, 406209, 409870, 37529, 407201, 6590, 9299, 139482, 430401, 15573, 67451, 146310, 100620, 118919, 131102, 99929, 424273, 422192, 439578, 135845, 84957, 106159, 165728, 165772, 441105,
26992, 109276, 439237, 441702, 107503, 416826, 440805, 431017, 75845, 411667, 8423, 7113, 75384, 143610, 78418, 101113, 53402, 407838, 2653, 147078, 63938, 98648, 445001, 183371, 405542,
180720, 89486, 443859, 437809, 410808, 57713, 65249, 127153, 187338, 428314, 73710, 88036, 448578, 427894, 134551, 173603, 59069, 27867, 416688, 10944, 89039, 175555, 129215, 403755, 65145,
428347, 420549, 444321, 98831, 98102, 183380, 410329, 42312, 140032, 412322, 410248, 231581, 431211, 413468, 413865, 234951, 141454, 431838, 230438, 39821, 82084, 126882, 6020, 77094, 414840,
438403, 403361, 441822, 407589, 74528, 126257, 39810, 439526, 405002, 125444, 7061, 59934, 403736, 405308, 402372, 411151, 167775, 427920, 440470, 230023, 414516, 85231, 424330, 80077, 403600,
29247, 76604, 425365, 91475, 149251, 269184, 230853, 424698, 229886, 428378, 172529, 415315, 38612, 440808, 146421, 232150, 163744, 427203, 55684, 140071, 99807, 266972, 412627, 113369, 408947,
166593, 267638, 53758, 447162, 413615, 422547, 437699, 416694, 68206, 80912, 69496, 49779, 79650, 268781, 442380, 230435, 122533, 230641, 446525, 121550, 79007, 38815, 448320, 421404, 111522,
75047, 112372, 427229, 439467, 5548, 227627, 38500, 405730, 414095, 230116, 404907, 413436, 409395, 93784, 96594, 29398, 181800, 422954, 126394, 416303, 137820, 96538, 113352, 72886, 96962,
101352, 440379, 65351, 438933, 132907, 179756, 185294, 413866, 228964, 123976, 429528, 421445, 89019, 443353, 91568, 142486, 70937, 18574, 179365, 99926, 404082, 141535, 72709, 91888, 110395,
271847, 444748, 92862, 90336, 99745, 232012, 268642, 77083, 410482, 37282, 130241, 138369, 65599, 136851, 271030, 81021, 6091, 418337, 59520, 447027, 170784, 7568, 71944, 44654, 116291,
271002, 438209, 99375, 409515, 408814, 33314, 89809, 43289, 404418, 147913, 419027, 58936, 15493, 16986, 77000, 413610, 404561, 404825, 427030, 404769, 19463, 266613, 18297, 30579, 76977,
404704, 85495, 97440, 91791, 75478, 158115, 439463, 447133, 69858, 404136, 164817, 91045, 441538, 411323, 448181, 130556, 447130, 84071, 118934, 438803, 133636, 109639, 429151, 113596, 90290,
33543, 48688, 404058, 430356, 115492, 52099, 94273, 75458, 442731, 20385, 98396, 12113, 74575, 168073, 54250, 231100, 61378, 105903, 100599, 93606, 163891, 27726, 173767, 157966, 411087,
424982, 421659, 154248, 441216, 66328, 84369, 81672, 271325, 29498, 92017, 415282, 407112, 71410, 37324, 231485, 113300, 437905, 173355, 440038, 117822, 77880, 68940, 78092, 140469, 105823,
109917, 151163, 439638, 428276, 50959, 85254, 69878, 2086, 231924, 174960, 417745, 270463, 103272, 101207, 408447, 415372, 424451, 100681, 165973, 429648, 155333, 416794, 432686, 110637, 121260,
85905, 31125, 413062, 420682, 75383, 17679, 270779, 81011, 76516, 73134, 172403, 130525, 448423, 9015, 420525, 403082, 406800, 68846, 67414, 413327, 169911, 82608, 158886, 421625, 409964,
412927, 129708, 64465, 84578, 413714, 227163, 89807, 115493, 406045, 403218, 269005, 26372, 56679, 444240, 402397, 414240, 100200, 72119, 272082, 270170, 156843, 421658, 97421, 113758, 424041,
407627, 440881, 136558, 103577, 271535, 168213, 179697, 407915, 438210, 420490, 443461, 28023, 407341, 413348, 73177, 75154, 77639, 412681, 270490, 98217, 53966, 76989, 81583, 233193, 90219,
110345, 415452, 412607, 38281, 109752, 230337, 442163, 74174, 158800, 444996, 72880, 73463, 441727, 268639, 403479, 167838, 402451, 438760, 427916, 39816, 33879, 96839, 405681, 146155, 58662,
185064, 270367, 98362, 110143, 44115, 25915, 76827, 233832, 404145, 172686, 441046, 52548, 50844, 130326, 165647, 58815, 410483, 418832, 404059, 88146, 116002, 443974, 91405, 177358, 437446,
449069, 105020, 106218, 408058, 404036, 38794, 18122, 409319, 130461, 85275, 437298, 427472, 442518, 420897, 146942, 171199, 109689, 120939, 146054, 90428, 166700, 145941, 443658, 41458, 441558,
117268, 84102, 163802, 92182, 116000, 74892, 28635, 89330, 101011, 97243, 76729, 83924, 86090, 410265, 430354, 75998, 419696, 71087, 431378, 411372, 77495, 448261, 90583, 97222, 441228,
75872, 66719, 56178, 31594, 73601, 87970, 437889, 421975, 75008, 84263, 409318, 98222, 152189, 402699, 86240, 45667, 57817, 85922, 234860, 133041, 164382, 103447, 80360, 270688, 233811,
115488, 421403, 419030, 164611, 405240, 267533, 405702, 413889, 9008, 181752, 442338, 37553, 116152, 82124, 164063, 105894, 73749, 45393, 418649, 124046, 99727, 441087, 409107, 88313, 415326,
92966, 24539, 409957, 98426, 438958, 125074, 427489, 421349, 405855, 407495, 91306, 104851, 74762, 448325, 422985, 82329, 418100, 441729, 4288, 175848, 412683, 69265, 90743, 442185, 410621,
422640, 235799, 144487, 427546, 443640, 73830, 26412, 405720, 271344, 230187, 37511, 407004, 438090, 132132, 80491, 113645, 439326, 126236, 84385, 268496, 74197, 145457, 404357, 57295, 153568,
76981, 113819, 69045, 105078, 17470, 78265, 71233, 30996, 90382, 413537, 48156, 421405, 448524, 80915, 139550, 136927, 446314, 150575, 440244, 410679, 272115, 76188, 4899, 174818, 103247,
76950, 404559, 403227, 49228, 94230, 405048, 402234, 227173, 231224, 74065, 438145, 81392, 7612, 9108, 422939, 141010, 410432, 403428, 420773, 81096, 233004, 89163, 6134, 105028, 149735,
269807, 233006, 177656, 424825, 85520, 438869, 81134, 84808, 98495, 183439, 412812, 163608, 437629, 76105, 88080, 448329, 414465, 156847, 418756, 94780, 179712, 81276, 430261, 79168, 63153,
1701, 424202, 57416, 81263, 83891, 441705, 432156, 407423, 429813, 163800, 410804, 106266, 84338, 7860, 418666, 415073, 39427, 29692, 407206, 440346, 440817, 171719, 432663, 100523, 405921,
84280, 164085, 68870, 49639, 156908, 74927, 171782, 81112, 411830, 413713, 444889, 183449, 76096, 48832, 111632, 417136, 408760, 413277, 231107, 170659, 407837, 429501, 122320, 440037, 404176,
162537, 429511, 77288, 184811, 442740, 267628, 437567, 442491, 231474, 90033, 267278, 79938, 75361, 77776, 417979, 443317, 115439, 111885, 163805, 148610, 89459, 451, 231185, 233636, 413771,
99178, 93800, 70488, 412246, 173967, 48160, 270153, 447140, 93288, 417170, 418315, 437229, 176144, 86140, 79072, 234185, 92558, 69267, 111605, 442783, 80187, 233668, 81513, 82212, 39594,
149056, 111960, 77748, 414614, 121042, 407593, 439393, 115313, 271419, 81930, 137825, 80321, 437304, 27743, 48009, 437572, 98780, 28116, 440803, 430713, 81472, 74970, 410874, 4673, 163679,
79374, 74712, 440338, 402441, 236988, 21315, 72757, 413579, 103350, 443175, 234337, 164651, 176538, 131641, 81964, 166734, 415067, 404327, 35436, 13345, 77009, 165311, 429652, 442428, 60484,
420679, 143857, 25174, 231540, 57034, 74205, 108434, 439915, 101485, 121527, 164683, 446486, 170047, 1257, 439313, 83811, 413471, 133028, 410803, 411435, 421299, 38995, 417184, 271663, 80505,
447637, 16791, 90823, 90153, 166743, 439428, 89905, 233821, 160867, 58495, 166784, 440233, 90314, 444974, 96681, 49950, 420395, 407084, 271089, 410749, 227399, 411643, 19807, 229984, 403737,
164166, 267023, 24565, 96969, 406076, 165073, 438224, 432219, 90967, 446063, 136272, 79925, 416436, 166630, 443630, 228312, 425515, 440989, 431833, 122415, 99900, 426136, 102556, 97239, 99975,
443331, 167572, 18569, 403683, 413765, 85926, 232477, 164521, 444640, 173113, 146445, 165556, 233397, 50342, 230291, 406781, 77425, 149363, 68710, 424990, 420183, 428827, 64454, 56301, 90187,
98506, 407368, 61162, 61072, 233534, 74623, 420675, 177267, 430505, 165452, 446107, 403930, 441916, 423292, 416740, 419830, 179226, 159420, 445375, 447002, 426594, 182690, 91219, 139337, 139306,
110711, 136730, 179234, 404061, 83918, 64169, 28941, 412499, 402239, 93509, 83698, 139210, 17886, 110681, 230600, 416830, 439636, 408692, 407097, 77165, 172624, 121275, 85440, 19595, 76749,
443631, 403682, 167877, 112100, 18112, 173060, 138786, 416965, 426127, 79941, 59528, 45338, 119930, 135764, 15558, 447161, 442663, 406735, 402946, 28081, 404562, 85839, 228338, 98019, 418647,
416313, 419138, 107507, 405853, 405352, 81074, 85415, 444332, 404985, 437650, 84397, 410164, 131200, 229997, 404801, 430071, 83983, 132289, 405260, 85942, 132850, 236575, 61333, 410380, 407080,
169553, 122276, 403472, 269181, 421373, 94010, 403543, 79236, 405955, 417909, 441685, 69986, 231970, 77333, 438910, 81220, 110255, 81946, 8824, 428273, 115616, 409077, 402843, 74731, 151019,
139940, 79174, 151749, 446638, 164273, 233579, 8068, 145424, 94277, 271012, 447514, 62260, 438228, 87975, 19615, 428274, 146300, 84680, 52345, 85374, 438337, 81012, 60165, 76024, 127090,
61490, 420531, 165998, 61702, 6364

Regulon: 73157 targets
